Ectoine biosynthesis in Streptomyces tateyamensis

Class: Amine and polyamine biosynthesis. Proteins placed by automatic annotation (unreviewed entries).

Sub-pathway: L-ectoine from L-aspartate 4-semialdehyde
Step 1 of 3: diaminobutyrate--2-oxoglutarate transaminase (EC 2.6.1.76). Genes: ectB (C7C46_25180, A0A2V4N0E5)
  L-2,4-diaminobutanoate + 2-oxoglutarate = L-aspartate 4-semialdehyde + L-glutamate [RHEA:11160]
